Organism: Gossypium hirsutum
Source: MapMan bin assignment (PLAZA 5.0)

Genes assigned to this bin (12):
Gohir.A01G147600, Gohir.A01G202800, Gohir.A03G117500, Gohir.A04G142500, Gohir.A09G137000, Gohir.D01G140800, Gohir.D01G192800, Gohir.D02G141200, Gohir.D04G185800, Gohir.D11G337000, Gohir.D11G337100, Gohir.D11G337200

MapMan bin: Protein homeostasis > ubiquitin-proteasome system > ubiquitin-fold protein conjugation > ubiquitin conjugation (ubiquitylation) > polyubiquitination > Ubc13-Uev1 conjugating E2 complex > component Uev1
Identifier: 19.2.2.1.5.1.2
Parent bin: Protein homeostasis > ubiquitin-proteasome system > ubiquitin-fold protein conjugation > ubiquitin conjugation (ubiquitylation) > polyubiquitination > Ubc13-Uev1 conjugating E2 complex
